Vitamin B2 metabolism in Candidatus Saccharimonas aalborgensis
Subsystem of AGORA2 Candidatus Saccharimonas aalborgensis, a genome-scale metabolic model of Candidatus Saccharimonas aalborgensis, version 2.01. It holds 5 reactions and 1 gene.

1. FAD Diphosphatase (FADDP), EC 3.6.1.18, 3.6.1.9
   FAD + H2O -> AMP + FMN + 2 H+  (cytosol)

2. FMN Adenylyltransferase (FMNAT), EC 2.7.7.2
   ATP + FMN + H+ -> FAD + Diphosphate  (cytosol)

3. Ferroxidase (FERO), EC 1.16.3.1
   4 Fe2+ + 4 H+ + O2 -> 4 Fe3+ + 2 H2O  (cytosol)

4. GTP diphosphokinase (GTPDPK), EC 2.7.6.5
   ATP + GTP -> AMP + Guanosine 3-diphosphate 5-triphosphate + H+  (cytosol)
   Genes: Candidatus_Saccharimonas_aalborgensis.RAST.CDS.100

5. Riboflavin Kinase (RBFK), EC 2.7.1.26
   ATP + Riboflavin -> ADP + FMN + H+  (cytosol)